Glycine biosynthesis in Rubripirellula amarantea

Class: Amino-acid biosynthesis. Proteins placed by automatic annotation (unreviewed entries).

Sub-pathway: glycine from L-serine
Step 1 of 1: glycine hydroxymethyltransferase (EC 2.1.2.1). Genes: glyA (Pla22_16910, A0A5C5WTP9)
  (6R)-5,10-methylene-5,6,7,8-tetrahydrofolate + glycine + H2O = (6S)-5,6,7,8-tetrahydrofolate + L-serine [RHEA:15481]
